Organism: Utricularia gibba
Source: MapMan bin assignment (PLAZA 5.0)

Genes assigned to this bin (1):
- unitig_747.g21266

MapMan bin: RNA biosynthesis > RNA polymerase I-dependent transcription > TFIf basal transcription factor heterodimer > small subunit
Identifier: 15.2.5.1
Parent bin: RNA biosynthesis > RNA polymerase I-dependent transcription > TFIf basal transcription factor heterodimer
